Glycerol degradation via glycerol kinase pathway in Desmospora activa DSM 45169

Class: Polyol metabolism. Proteins placed by automatic annotation (unreviewed entries).

Sub-pathway: sn-glycerol 3-phosphate from glycerol
Step 1 of 1: glycerol kinase (EC 2.7.1.30). Genes: glpK (C8J48_1748, A0A2T4ZB98)
  glycerol + ATP = sn-glycerol 3-phosphate + ADP + H(+) [RHEA:21644]

Sub-pathway: glycerone phosphate from sn-glycerol 3-phosphate (anaerobic route)
Step 1 of 1: glycerol-3-phosphate dehydrogenase (EC 1.1.5.3). Genes: C8J48_1747 (A0A2T4ZBA2)
  a quinone + sn-glycerol 3-phosphate = dihydroxyacetone phosphate + a quinol [RHEA:18977]
